Organism: Agrobacterium deltaense NCPPB 1641. Proteins placed by automatic annotation (unreviewed entries).

Member: anhydro-N-acetylmuramic acid kinase (EC 2.7.1.170). Genes: anmK (AGR7A_Cc130128, A0A1S7TJV9)
  1,6-anhydro-N-acetyl-beta-muramate + ATP + H2O = N-acetyl-D-muramate 6-phosphate + ADP + H(+) [RHEA:24952]

Pathway: peptidoglycan recycling (cell wall biogenesis) in Agrobacterium deltaense NCPPB 1641.
